Metabolic network rhea_CAUVC of Caulobacter vibrioides (strain ATCC 19089 / CIP 103742 / CB 15) (Caulobacter crescentus): one group of reactions.

- pyridoxine 5'-phosphate synthase: 3-amino-2-oxopropyl phosphate + 1-deoxy-D-xylulose 5-phosphate <=> H(+) + pyridoxine 5'-phosphate + phosphate + 2 H2O [generic compartment 1]. Genes: CC_1557
- GDP-perosamine synthase: GDP-4-dehydro-alpha-D-rhamnose + L-glutamate <=> 2-oxoglutarate + GDP-alpha-D-perosamine [generic compartment 1]. Genes: CC_1012
- glutamine--fructose-6-phosphate transaminase (isomerizing): beta-D-fructose 6-phosphate + L-glutamine <=> alpha-D-glucosamine 6-phosphate + L-glutamate [generic compartment 1]. Genes: CC_0118
- acetylornithine transaminase: N-acetyl-L-glutamate 5-semialdehyde + L-glutamate <=> 2-oxoglutarate + N(2)-acetyl-L-ornithine [generic compartment 1]. Genes: CC_0584 or CC_2243
- histidinol-phosphate transaminase: 2-oxoglutarate + L-histidinol phosphate <=> 3-(imidazol-4-yl)-2-oxopropyl phosphate + L-glutamate [generic compartment 1]. Genes: CC_2223 or CC_2534
- beta-alanine--pyruvate transaminase: L-alanine + 3-oxopropanoate <=> beta-alanine + pyruvate [generic compartment 1]. Genes: CC_3143

Group: Transferases: transferring nitrogenous groups (EC 2.6)
